Pathway: Alanine, aspartate and glutamate metabolism - Catenibacterium mitsuokai
KEGG pathway cmit00250
Organism: Catenibacterium mitsuokai (Prokaryotes > Bacteria > other Bacillota > Catenibacterium)
The steps and any description are KEGG's general ones. This genome's genes are matched to them by orthology.
Class: Metabolism > Amino acid metabolism

[Reactions]
  L-Glutamate <=> Ammonia + 2-Oxoglutarate. L-Glutamate + NADP+ + H2O <=> 2-Oxoglutarate + Ammonia + NADPH + H+ (R00248, EC 1.4.1.13, 1.4.1.4). Catalysed by glutamate dehydrogenase (NADP+): gdhA (NQ499_11060); glutamate synthase (NADPH) large chain: gltB (NQ499_01320); glutamate synthase (NADPH) small chain: NQ499_01315, gltA (NQ499_03000).
  L-Glutamine + 2-Oxoglutarate => L-Glutamate. 2 L-Glutamate + NADP+ <=> L-Glutamine + 2-Oxoglutarate + NADPH + H+ (R00114, EC 1.4.1.13). Catalysed by glutamate synthase (NADPH) large chain: gltB; glutamate synthase (NADPH) small chain: NQ499_01315, gltA.
  L-Glutamate => L-Glutamine. ATP + L-Glutamate + Ammonia <=> ADP + Orthophosphate + L-Glutamine (R00253, EC 6.3.1.2). Catalysed by glutamine synthetase: NQ499_01735.
  L-Glutamine => Ammonia + L-Glutamate. L-Glutamine + H2O <=> L-Glutamate + Ammonia (R00256, EC 6.3.5.5). Catalysed by carbamoyl-phosphate synthase large subunit: carB (NQ499_00705); carbamoyl-phosphate synthase small subunit: NQ499_00700.
  L-Glutamine => Carbamoyl phosphate. 2 ATP + L-Glutamine + HCO3- + H2O <=> 2 ADP + Orthophosphate + L-Glutamate + Carbamoyl phosphate (R00575, EC 6.3.5.5). Catalysed by carbamoyl-phosphate synthase large subunit: carB; carbamoyl-phosphate synthase small subunit: NQ499_00700.
  L-Glutamine => D-Glucosamine 6-phosphate. L-Glutamine + D-Fructose 6-phosphate <=> L-Glutamate + D-Glucosamine 6-phosphate (R00768, EC 2.6.1.16). Catalysed by glutamine---fructose-6-phosphate transaminase (isomerizing): glmS (NQ499_04175).
  L-Glutamine => 5-Phosphoribosylamine. 5-Phosphoribosylamine + Diphosphate + L-Glutamate <=> L-Glutamine + 5-Phospho-alpha-D-ribose 1-diphosphate + H2O (R01072, EC 2.4.2.14). Catalysed by amidophosphoribosyltransferase: purF (NQ499_07280).
  L-Aspartate => L-Asparagine. ATP + L-Aspartate + Ammonia <=> AMP + Diphosphate + L-Asparagine (R00483, EC 6.3.1.1). Catalysed by aspartate--ammonia ligase: asnA (NQ499_12570).
  L-Asparagine => L-Aspartate. L-Asparagine + H2O <=> L-Aspartate + Ammonia (R00485, EC 3.5.1.1). Catalysed by L-asparaginase: NQ499_04675.
  L-Aspartate <=> L-Asparagine. ATP + L-Aspartate + L-Glutamine + H2O <=> AMP + Diphosphate + L-Asparagine + L-Glutamate (R00578, EC 6.3.5.4). Catalysed by asparagine synthase (glutamine-hydrolysing): asnB (NQ499_02540).
  L-Aspartate => N6-(1,2-Dicarboxyethyl)-AMP. GTP + IMP + L-Aspartate <=> GDP + Orthophosphate + N6-(1,2-Dicarboxyethyl)-AMP (R01135, EC 6.3.4.4). Catalysed by adenylosuccinate synthase: NQ499_09870.
  N6-(1,2-Dicarboxyethyl)-AMP => Fumarate. N6-(1,2-Dicarboxyethyl)-AMP <=> Fumarate + AMP (R01083, EC 4.3.2.2). Catalysed by adenylosuccinate lyase: purB (NQ499_09570).
  L-Aspartate => N-Carbamoyl-L-aspartate. Carbamoyl phosphate + L-Aspartate <=> Orthophosphate + N-Carbamoyl-L-aspartate (R01397, EC 2.1.3.2). Catalysed by aspartate carbamoyltransferase catalytic subunit: pyrB (NQ499_11165); aspartate carbamoyltransferase regulatory subunit: NQ499_11160.
  L-Aspartate => N-(L-Arginino)succinate. ATP + L-Citrulline + L-Aspartate <=> AMP + Diphosphate + N-(L-Arginino)succinate (R01954, EC 6.3.4.5). Catalysed by argininosuccinate synthase: NQ499_00505.
  N-(L-Arginino)succinate => Fumarate. N-(L-Arginino)succinate <=> Fumarate + L-Arginine (R01086, EC 4.3.2.1). Catalysed by argininosuccinate lyase: argH (NQ499_00510).
